MapMan bin: Cellular respiration > oxidative phosphorylation > NADH dehydrogenase complex > module P (proton translocation) > component ND6/NQO10
Species: Actinidia chinensis
Database: MapMan bin assignment (PLAZA 5.0)
Identifier: 2.4.1.3.7
Parent bin: Cellular respiration > oxidative phosphorylation > NADH dehydrogenase complex > module P (proton translocation)

Genes assigned to this bin (1):
- Actinidia34878
